Gluconeogenesis in Candidatus Enterococcus testudinis

Class: Carbohydrate biosynthesis. Proteins placed by automatic annotation (unreviewed entries).

Member: fructose-bisphosphatase (EC 3.1.3.11). Genes: fbp (A5886_000117, A0A242A391)
  beta-D-fructose 1,6-bisphosphate + H2O = beta-D-fructose 6-phosphate + phosphate [RHEA:11064]
Member: glucose-6-phosphate isomerase (EC 5.3.1.9). Genes: pgi (A5886_002283, A0A242A822)
  alpha-D-glucose 6-phosphate = beta-D-fructose 6-phosphate [RHEA:11816]
Member: triose-phosphate isomerase (EC 5.3.1.1). Genes: tpiA (A5886_002426, A0A242A8E9)
  D-glyceraldehyde 3-phosphate = dihydroxyacetone phosphate [RHEA:18585]
Member: L-serine ammonia-lyase (EC 4.3.1.17). Genes: A5886_001937 (A0A242A751)
  L-serine = pyruvate + NH4(+) [RHEA:19169]
